Urea degradation in Paraburkholderia phytofirmans PsJN

Class: Nitrogen metabolism. Proteins placed by automatic annotation (unreviewed entries).

Sub-pathway: CO(2) and NH(3) from urea (urease route)
Step 1 of 1: urease (EC 3.5.1.5). Genes: Bphyt_0056 (B2SZC7), ureC (Bphyt_0057, B2SZC8), ureC (Bphyt_0928, B2T0P5)
  urea + 2 H2O + H(+) = hydrogencarbonate + 2 NH4(+) [RHEA:20557]
